# Phenylalanine, tyrosine and tryptophan biosynthesis - Achromobacter mucicolens
KEGG pathway amui00400
Organism: Achromobacter mucicolens (Prokaryotes > Bacteria > Betaproteobacteria > Achromobacter)
Genes are placed on KEGG's reference pathway by orthology. The organism may not use every step.
Only part of this genome's gene assignments is listed here.
Class: Metabolism > Amino acid metabolism

[Shikimate pathway, phosphoenolpyruvate + erythrose-4P => chorismate (module M00022, complete in this genome)]
(1) Phosphoenolpyruvate + D-Erythrose 4-phosphate => 2-Dehydro-3-deoxy-D-arabino-heptonate 7-phosphate. Phosphoenolpyruvate + D-Erythrose 4-phosphate + H2O <=> 2-Dehydro-3-deoxy-D-arabino-heptonate 7-phosphate + Orthophosphate (R01826, EC 2.5.1.54). Catalysed by 3-deoxy-7-phosphoheptulonate synthase: aroG (PE062_04570), PE062_09520.
(2) 2-Dehydro-3-deoxy-D-arabino-heptonate 7-phosphate => 3-Dehydroquinate. 2-Dehydro-3-deoxy-D-arabino-heptonate 7-phosphate <=> 3-Dehydroquinate + Orthophosphate (R03083, EC 4.2.3.4). Catalysed by 3-dehydroquinate synthase: aroB (PE062_23235).
(3) 3-Dehydroquinate <=> 3-Dehydroshikimate. 3-Dehydroquinate <=> 3-Dehydroshikimate + H2O (R03084, EC 4.2.1.10). Catalysed by 3-dehydroquinate dehydratase II: aroQ (PE062_26690).
(4) 3-Dehydroshikimate <=> Shikimate. Shikimate + NADP+ <=> 3-Dehydroshikimate + NADPH + H+ (R02413, EC 1.1.1.25). Catalysed by shikimate dehydrogenase: aroE (PE062_26635).
(5) Shikimate => Shikimate 3-phosphate. Reaction R02412.
(6) Shikimate 3-phosphate <=> 5-O-(1-Carboxyvinyl)-3-phosphoshikimate. Phosphoenolpyruvate + Shikimate 3-phosphate <=> Orthophosphate + 5-O-(1-Carboxyvinyl)-3-phosphoshikimate (R03460, EC 2.5.1.19). Catalysed by 3-phosphoshikimate 1-carboxyvinyltransferase: aroA (PE062_03780).
(7) 5-O-(1-Carboxyvinyl)-3-phosphoshikimate => Chorismate. 5-O-(1-Carboxyvinyl)-3-phosphoshikimate <=> Chorismate + Orthophosphate (R01714, EC 4.2.3.5). Catalysed by chorismate synthase: aroC (PE062_05680).

[Phenylalanine biosynthesis, chorismate => phenylpyruvate => phenylalanine (module M00024, complete in this genome)]
(1) Chorismate <=> Prephenate (R01715, EC 5.4.99.5). Catalysed by chorismate mutase / prephenate dehydratase: pheA (PE062_03765).
(2) Prephenate => Phenylpyruvate. Prephenate <=> Phenylpyruvate + H2O + CO2 (R01373, EC 4.2.1.51). Catalysed by chorismate mutase / prephenate dehydratase: pheA.
(3) Phenylpyruvate <=> L-Phenylalanine. L-Phenylalanine + 2-Oxoglutarate <=> Phenylpyruvate + L-Glutamate (R00694, EC 2.6.1.1, 2.6.1.9). Catalysed by aspartate aminotransferase: PE062_08495, PE062_10420, PE062_19310, PE062_20890; histidinol-phosphate aminotransferase: hisC (PE062_03770), hisC (PE062_05510), hisC (PE062_24745).

[Further reactions]
Chorismate => Anthranilate. Chorismate + Ammonia <=> Anthranilate + Pyruvate + H2O (R00985, EC 4.1.3.27). Catalysed by anthranilate synthase component I: trpE (PE062_25715); anthranilate synthase component II: PE062_25710.
Chorismate => Anthranilate. Chorismate + L-Glutamine <=> Anthranilate + Pyruvate + L-Glutamate (R00986, EC 4.1.3.27). Catalysed by anthranilate synthase component I: trpE; anthranilate synthase component II: PE062_25710.
Anthranilate <=> N-(5-Phospho-D-ribosyl)anthranilate. N-(5-Phospho-D-ribosyl)anthranilate + Diphosphate <=> Anthranilate + 5-Phospho-alpha-D-ribose 1-diphosphate (R01073, EC 2.4.2.18). Catalysed by anthranilate phosphoribosyltransferase: trpD (PE062_25705).
1-(2-Carboxyphenylamino)-1-deoxy-D-ribulose 5-phosphate <=> Indoleglycerol phosphate. 1-(2-Carboxyphenylamino)-1-deoxy-D-ribulose 5-phosphate <=> Indoleglycerol phosphate + CO2 + H2O (R03508, EC 4.1.1.48). Catalysed by indole-3-glycerol phosphate synthase: trpC (PE062_25700).
Indoleglycerol phosphate <=> L-Tryptophan. L-Serine + Indoleglycerol phosphate <=> L-Tryptophan + D-Glyceraldehyde 3-phosphate + H2O (R02722, EC 4.2.1.20). Catalysed by tryptophan synthase alpha chain: trpA (PE062_02915).
3-(4-Hydroxyphenyl)pyruvate <=> L-Tyrosine. L-Tyrosine + 2-Oxoglutarate <=> 3-(4-Hydroxyphenyl)pyruvate + L-Glutamate (R00734, EC 2.6.1.1, 2.6.1.9). Catalysed by aspartate aminotransferase: PE062_08495, PE062_10420, PE062_19310, PE062_20890; histidinol-phosphate aminotransferase: hisC.
L-Arogenate => L-Phenylalanine. L-Arogenate <=> L-Phenylalanine + H2O + CO2 (R00691, EC 4.2.1.51). Catalysed by chorismate mutase / prephenate dehydratase: pheA.
Indoleglycerol phosphate <=> Indole. Indoleglycerol phosphate <=> Indole + D-Glyceraldehyde 3-phosphate (R02340, EC 4.2.1.20). Catalysed by tryptophan synthase alpha chain: trpA.
Indole => L-Tryptophan. L-Serine + Indole <=> L-Tryptophan + H2O (R00674, EC 4.2.1.20). Catalysed by tryptophan synthase alpha chain: trpA.

[Modules complete in this genome]
Shikimate pathway, phosphoenolpyruvate + erythrose-4P => chorismate (M00022)
Phenylalanine biosynthesis, chorismate => phenylpyruvate => phenylalanine (M00024)
Tyrosine biosynthesis, chorismate => HPP => tyrosine (M00025)
